Gluconeogenesis in Desulfitobacterium hafniense Y51

Genome GCF_000010045.1 (Clostridia); 2 of 6 orthologous groups present.

- PpsA, Phosphoenolpyruvate synthase/pyruvate phosphate dikinase (COG0574; EC 2.7.9.1;EC 2.7.9.2): DSY_RS11325 (WP_011460085.1, 837 aa), DSY_RS16405 (WP_011460827.1, 302 aa), DSY_RS16410 (WP_041272519.1, 560 aa), DSY_RS16460 (WP_011460835.1, 882 aa), DSY_RS19845 (WP_041272585.1, 891 aa), DSY_RS22395 (WP_011461688.1, 891 aa), DSY_RS22695 (WP_041272644.1, 864 aa)
  pyruvate + phosphate + ATP = phosphoenolpyruvate + AMP + diphosphate + H(+); pyruvate + ATP + H2O = phosphoenolpyruvate + AMP + phosphate + 2 H(+)
- PckA, Phosphoenolpyruvate carboxykinase, ATP-dependent (COG1866; EC 4.1.1.49): DSY_RS22305 (WP_005813680.1, 513 aa)
  oxaloacetate + ATP = phosphoenolpyruvate + ADP + CO2
Not found in this genome: PckG (COG1274), Fbp (COG0158), FbpC (COG3855), SuhB (COG0483)
